Translation factors in Cupidesulfovibrio liaohensis KPS

Genome GCF_031326125.1 (Thermodesulfobacteriota); 12 of 21 orthologous groups present.

- TufA, Translation elongation factor EF-Tu, a GTPase (COG0050): KPS_RS08650 (WP_012612578.1, 397 aa)
- Pth, Peptidyl-tRNA hydrolase (COG0193; EC 3.1.1.29): KPS_RS03035 (WP_309541979.1, 202 aa)
  an N-acyl-L-alpha-aminoacyl-tRNA + H2O = an N-acyl-L-amino acid + a tRNA + H(+)
- PrfA, Protein chain release factor RF1 (COG0216): KPS_RS08615 (WP_309542909.1, 357 aa)
- Efp, Translation elongation factor P (EF-P)/translation initiation factor 5A (eIF-5A) (COG0231): KPS_RS02370 (WP_196607891.1, 185 aa)
- Tsf, Translation elongation factor EF-Ts (COG0264): KPS_RS16835 (WP_309541276.1, 200 aa)
- InfC, Translation initiation factor IF-3 (COG0290): KPS_RS05895 (WP_012612127.1, 176 aa)
- InfA, Translation initiation factor IF-1 (COG0361): KPS_RS01490 (WP_012611350.1, 72 aa), KPS_RS12200 (WP_007525542.1, 72 aa)
- FusA, Translation elongation factor EF-G, a GTPase (COG0480): KPS_RS00480 (WP_309541598.1, 691 aa), KPS_RS03105 (WP_309541989.1, 698 aa), KPS_RS16875 (WP_309541283.1, 688 aa)
- InfB, Translation initiation factor IF-2, a GTPase (COG0532): KPS_RS14640 (WP_309540921.1, 1099 aa)
- PrfB, Protein chain release factor PrfB (COG1186): KPS_RS03370 (WP_309542036.1, 376 aa)
- SelB, Selenocysteine-specific translation elongation factor SelB (COG3276): KPS_RS14570 (WP_309540909.1, 650 aa)
- PrfC, Peptide chain release factor RF-3 (COG4108): KPS_RS14060 (WP_309540821.1, 529 aa)
Not found in this genome: SUI1 (COG0023), SUI2 (COG1093), GCD2 (COG1184), eRF1 (COG1503), GCD7 (COG1601), TIF6 (COG1976), EFB1 (COG2092), TEF1 (COG5256), GCD11 (COG5257)
